Organism: Chelydra serpentina. Proteins placed by automatic annotation (unreviewed entries).

Member: tRNA carboxymethyluridine synthase (EC 2.3.1.311). Genes: ENSCSRG00000019847.1 (A0A8C3T9C9)
  uridine(34) in tRNA + acetyl-CoA + S-adenosyl-L-methionine + H2O = 5-(carboxymethyl)uridine(34) in tRNA + 5'-deoxyadenosine + L-methionine + CoA + 2 H(+) [RHEA:61020]
Other members. Genes: URM1 (A0A8C3RVJ0), ENSCSRG00000004629.1 (A0A8C3RYY4), CTU2 (A0A8C3SD00), ENSCSRG00000016684.1 (A0A8C3T1K9), ENSCSRG00000010112.1 (A0A8C3T4B4), ENSCSRG00000020062.1 (A0A8C3TFA4)

Pathway: 5-methoxycarbonylmethyl-2-thiouridine-tRNA biosynthesis (trna modification) in Chelydra serpentina.
